Organism: Cenchrus purpureus
Source: MapMan bin assignment (PLAZA 5.0)

Genes assigned to this bin (45):
GWHGAORA002488 GWHGAORA014913 GWHGAORA014914 GWHGAORA020943 GWHGAORA022008 GWHGAORA022009 GWHGAORA022031 GWHGAORA022032 GWHGAORA022192 GWHGAORA022193 GWHGAORA022194 GWHGAORA023239 GWHGAORA023241 GWHGAORA024536 GWHGAORA024537 GWHGAORA024583 GWHGAORA024667 GWHGAORA024668 GWHGAORA024669 GWHGAORA024670 GWHGAORA031100 GWHGAORA037486 GWHGAORA040558 GWHGAORA045332 GWHGAORA058009
GWHGAORA058026 GWHGAORA058027 GWHGAORA059959 GWHGAORA060025 GWHGAORA060026 GWHGAORA060027 GWHGAORA061462 GWHGAORA061463 GWHGAORA061464 GWHGAORA062374 GWHGAORA062375 GWHGAORA062376 GWHGAORA062377 GWHGAORA062378 GWHGAORA062379 GWHGAORA062493 GWHGAORA063023 GWHGAORA063596 GWHGAORA065209 GWHGAORA065242

MapMan bin: Solute transport > carrier-mediated transport > OPT family > iron chelator transporter (YSL)
Identifier: 24.2.10.1
Parent bin: Solute transport > carrier-mediated transport > OPT family
